Organism: Methanoculleus sediminis. Proteins placed by automatic annotation (unreviewed entries).

Sub-pathway: UDP from UMP (UMPK route)
Step 1 of 1: UMP kinase (EC 2.7.4.22). Genes: pyrH (SZ63_09935, A0A0H1QXE9)
  UMP + ATP = UDP + ADP [RHEA:24400]

Sub-pathway: CTP from UDP
Step 2 of 2: CTP synthase (glutamine hydrolyzing) (EC 6.3.4.2). Genes: pyrG (SZ63_03890, A0A0H1QZ75)
  UTP + L-glutamine + ATP + H2O = CTP + L-glutamate + ADP + phosphate + 2 H(+) [RHEA:26426]
  L-glutamine + H2O = L-glutamate + NH4(+) [RHEA:15889]
  UTP + NH4(+) + ATP = CTP + ADP + phosphate + 2 H(+) [RHEA:16597]

Pathway: CTP biosynthesis via de novo pathway (pyrimidine metabolism) in Methanoculleus sediminis.
